A KEGG organism pathway
Organism: Thermodesulfovibrio yellowstonii (Prokaryotes > Bacteria > Nitrospirota > Thermodesulfovibrio)
The steps and any description are KEGG's general ones. This genome's genes are matched to them by orthology.

Genes
- recJ (THEYE_A0278): single-stranded-DNA-specific exonuclease RecJ [K07462; EC 3.1.-.-]
- THEYE_A0794: single-strand binding protein family [K03111]
- recO (THEYE_A0345): DNA repair protein RecO [K03584]
- recR (THEYE_A1070): recombination protein RecR [K06187]
- recA (THEYE_A0533): RecA protein [K03553]
- ruvA (THEYE_A0877): holliday junction DNA helicase RuvA [K03550]
- ruvB (THEYE_A0876): holliday junction DNA helicase RuvB [K03551; EC 5.6.2.4]
- ruvC (THEYE_A0661): crossover junction endodeoxyribonuclease RuvC [K01159; EC 3.1.21.10]
- recG (THEYE_A0696): ATP-dependent DNA helicase RecG [K03655; EC 5.6.2.4]
- THEYE_A0320: DNA polymerase III alpha subunit [K02337; EC 2.7.7.7]
- dnaN (THEYE_A0016): DNA polymerase III, beta subunit [K02338; EC 2.7.7.7]
- THEYE_A1068: DNA polymerase III subunit gamma/tau [K02343; EC 2.7.7.7]
- THEYE_A1210: DNA polymerase III, delta subunit superfamily [K02340; EC 2.7.7.7]
- THEYE_A0384: DNA polymerase III, subunits gamma and tau [K02341; EC 2.7.7.7]
- THEYE_A0032: DNA polymerase III alpha subunit [K02342; EC 2.7.7.7]
- THEYE_A0037: DNA polymerase III PolC-type, putative [K02342; EC 2.7.7.7]
- priA (THEYE_A0703): primosomal protein N' [K04066; EC 5.6.2.4]

This pathway is Homologous recombination - Thermodesulfovibrio yellowstonii.
KEGG pathway tye03440
Class: Genetic Information Processing > Replication and repair
